Organism: Triticum dicoccoides
Source: MapMan bin assignment (PLAZA 5.0)

Phosphatase (2):
- LOC119285949 (inositol monophosphatase 3-like)
- LOC119295985 (inositol monophosphatase 3-like)

Monophosphatase (2):
LOC119322355, TRIDC6AG023160

1-phosphatase (3):
- LOC119287732 (3'(2'),5'-bisphosphate nucleotidase-like)
- LOC119300772 (3'(2'),5'-bisphosphate nucleotidase-like)
- LOC119330960 (3'(2'),5'-bisphosphate nucleotidase-like)

5-phosphatase activities (29):
- LOC119267275 (type IV inositol polyphosphate 5-phosphatase 3-like)
- LOC119268605 (type IV inositol polyphosphate 5-phosphatase 3-like)
- LOC119277361 (type I inositol polyphosphate 5-phosphatase 10-like)
- LOC119284694 (type I inositol polyphosphate 5-phosphatase 4-like)
- LOC119285062 (type IV inositol polyphosphate 5-phosphatase 9)
- LOC119286709 (type IV inositol polyphosphate 5-phosphatase 11-like)
- LOC119288488 (type IV inositol polyphosphate 5-phosphatase 3-like)
- LOC119291058 (type IV inositol polyphosphate 5-phosphatase 9-like)
- LOC119291483 (type I inositol polyphosphate 5-phosphatase 4-like)
- LOC119294576 (type IV inositol polyphosphate 5-phosphatase 7-like)
- LOC119295029 (type IV inositol polyphosphate 5-phosphatase 11-like)
- LOC119301490 (type IV inositol polyphosphate 5-phosphatase 9-like)
- LOC119302141 (type I inositol polyphosphate 5-phosphatase 13-like)
- LOC119303502 (type I inositol polyphosphate 5-phosphatase 4-like)
- LOC119309308 (type IV inositol polyphosphate 5-phosphatase 9-like)
- LOC119309782 (type I inositol polyphosphate 5-phosphatase 13-like)
- LOC119312151 (type I inositol polyphosphate 5-phosphatase 4-like)
- LOC119317826 (2,3-bisphosphoglycerate-dependent phosphoglycerate mutase 2-like)
- LOC119341432 (metallophosphoesterase 1-like)
- LOC119349197 (type IV inositol polyphosphate 5-phosphatase 3-like)
- TRIDC1BG051470
- TRIDC3BG041410
- TRIDC4AG011340
- TRIDC4AG045510
- TRIDC4BG039110
- TRIDC6AG035020
- TRIDC6BG053260
- TRIDC7AG033000
- TRIDC7BG024130

Phosphoinositide 3-phosphatase (1):
LOC119307988

Phosphatase (3):
- TRIDC7BG027660
- TRIDC3AG023570
- TRIDC7AG036350

SAC phosphoinositide phosphatase activities (14):
LOC119292097, LOC119316160, LOC119323014, LOC119328832, LOC119336387, LOC119349574, LOC119358715, TRIDC4AG000930, TRIDC4AG015140, TRIDC4BG051050, TRIDC5BG001460, TRIDC6AG051300, TRIDC7AG019590, TRIDC7BG009450

Phospholipase C (4):
- TRIDC1AG009650
- TRIDC4BG035150
- TRIDC4AG015060
- LOC119362195 (phosphoinositide phospholipase C 2-like)

MapMan bin: Multi-process regulation > phosphatidylinositol and inositol phosphate system > degradation
Identifier: 27.5.2
Parent bin: Multi-process regulation > phosphatidylinositol and inositol phosphate system
Child terms with annotated genes: Multi-process regulation > phosphatidylinositol and inositol phosphate system > degradation > myo-inositol-1-phosphate phosphatase (2); Multi-process regulation > phosphatidylinositol and inositol phosphate system > degradation > inositol-phosphate monophosphatase (IMPL) (2); Multi-process regulation > phosphatidylinositol and inositol phosphate system > degradation > inositol-polyphosphate 1-phosphatase (SAL) (3); Multi-process regulation > phosphatidylinositol and inositol phosphate system > degradation > 5-phosphatase activities (29); Multi-process regulation > phosphatidylinositol and inositol phosphate system > degradation > phosphoinositide 3-phosphatase (PTEN) (1); Multi-process regulation > phosphatidylinositol and inositol phosphate system > degradation > phosphatidylinositol 3-phosphate phosphatase (MTM) (3); Multi-process regulation > phosphatidylinositol and inositol phosphate system > degradation > SAC phosphoinositide phosphatase activities (14); Multi-process regulation > phosphatidylinositol and inositol phosphate system > degradation > phosphatidylinositol phospholipase C (PI-PLC) (4)
